UDP-alpha-D-glucuronate biosynthesis in Colletotrichum sidae

Class: Nucleotide-sugar biosynthesis. Proteins placed by automatic annotation (unreviewed entries).

Sub-pathway: UDP-alpha-D-glucuronate from UDP-alpha-D-glucose
Step 1 of 1: UDP-glucose 6-dehydrogenase (EC 1.1.1.22). Genes: UGDH (C8034_v005025, A0A4R8T752)
  UDP-alpha-D-glucose + 2 NAD(+) + H2O = UDP-alpha-D-glucuronate + 2 NADH + 3 H(+) [RHEA:23596]
